# Cell division > DNA replication > elongation > DNA polymerase epsilon complex > non-catalytic component Dpb4

Organism: Arabidopsis thaliana
Source: MapMan bin assignment (MapMan store resource 532)

Genes assigned to this bin (1):
- NF-YB11 (nuclear factor Y, subunit B11)

Identifier: 13.1.3.3.3
Parent bin: Cell division > DNA replication > elongation > DNA polymerase epsilon complex
